KDO(2)-lipid A biosynthesis in Paracoccus tibetensis

Class: Glycolipid biosynthesis. Proteins placed by automatic annotation (unreviewed entries).

Other members. Genes: acpP (SAMN05660710_01763, A0A1G5GGU7)
